Organism: Vibrio thalassae. Proteins placed by automatic annotation (unreviewed entries).

Member: cysteine desulfurase (EC 2.8.1.7). Genes: iscS (VTH8203_01691, A0A240EJC2)
  (sulfur carrier)-H + L-cysteine = (sulfur carrier)-SH + L-alanine [RHEA:43892]

Pathway: iron-sulfur cluster biosynthesis (cofactor biosynthesis) in Vibrio thalassae.
